Pathway: Ascorbate and aldarate metabolism - Leadbettera azotonutricia
KEGG pathway taz00053
Organism: Leadbettera azotonutricia (Prokaryotes > Bacteria > Spirochaetota > Leadbettera)
Genes are placed on KEGG's reference pathway by orthology. The organism may not use every step.
Class: Metabolism > Carbohydrate metabolism

Reactions
UDP-glucose => UDP-glucuronate. UDP-glucose + H2O + 2 NAD+ <=> UDP-glucuronate + 2 NADH + 2 H+ (R00286, EC 1.1.1.22). Catalysed by UDPglucose 6-dehydrogenase: TREAZ_0668.
D-Glucuronate <=> L-Gulonate. L-Gulonate + NADP+ <=> D-Glucuronate + NADPH + H+ (R01481, EC 1.1.1.2). Catalysed by alcohol dehydrogenase (NADP+): TREAZ_1414.
L-Xylulose 5-phosphate => L-Ribulose 5-phosphate. L-Ribulose 5-phosphate <=> L-Xylulose 5-phosphate (R03244, EC 5.1.3.22). Catalysed by L-ribulose-5-phosphate 3-epimerase: TREAZ_0996.
L-Ribulose 5-phosphate <=> D-Xylulose 5-phosphate (R05850, EC 5.1.3.4). Catalysed by L-ribulose-5-phosphate 4-epimerase: TREAZ_1785.
D-Glucuronolactone <=> D-Glucarate. D-Glucuronolactone + NAD+ + 2 H2O <=> D-Glucarate + NADH + H+ (R02957, EC 1.2.1.3). Catalysed by aldehyde dehydrogenase (NAD+): TREAZ_1835.
2,5-Dioxopentanoate <=> 2-Oxoglutarate. 2,5-Dioxopentanoate + NADP+ + H2O <=> 2-Oxoglutarate + NADPH + H+ (R00264, EC 1.2.1.3). Catalysed by aldehyde dehydrogenase (NAD+): TREAZ_1835.
3-Dehydro-L-gulonate => 3-Dehydro-L-gulonate 6-phosphate. 3-Dehydro-L-gulonate + ATP <=> 3-Dehydro-L-gulonate 6-phosphate + ADP (R07127, EC 2.7.1.53). Catalysed by L-xylulokinase: TREAZ_0995.
